CTP biosynthesis via de novo pathway in Alysiella filiformis DSM 16848

Class: Pyrimidine metabolism. Proteins placed by automatic annotation (unreviewed entries).

Sub-pathway: UDP from UMP (UMPK route)
Step 1 of 1: UMP kinase (EC 2.7.4.22). Genes: pyrH (SAMN02746062_02289, A0A286ES77)
  UMP + ATP = UDP + ADP [RHEA:24400]

Sub-pathway: CTP from UDP
Step 2 of 2: CTP synthase (glutamine hydrolyzing) (EC 6.3.4.2). Genes: pyrG (SAMN02746062_01562, A0A286EE58)
  UTP + L-glutamine + ATP + H2O = CTP + L-glutamate + ADP + phosphate + 2 H(+) [RHEA:26426]
  UTP + NH4(+) + ATP = CTP + ADP + phosphate + 2 H(+) [RHEA:16597]
  L-glutamine + H2O = L-glutamate + NH4(+) [RHEA:15889]
